Thiamine diphosphate biosynthesis in Gillisia limnaea DSM 15749

Class: Cofactor biosynthesis. Proteins placed by automatic annotation (unreviewed entries).

Sub-pathway: thiamine diphosphate from thiamine phosphate
Step 1 of 1: thiamine-phosphate kinase (EC 2.7.4.16). Genes: thiL (Gilli_1889, H2BSI4)
  thiamine phosphate + ATP = thiamine diphosphate + ADP [RHEA:15913]
